Entner-Doudoroff pathway in Aurantiacibacter xanthus

Class: Carbohydrate metabolism. Proteins placed by automatic annotation (unreviewed entries).

Member: phosphogluconate dehydratase (EC 4.2.1.12). Genes: edd (D2V17_19285, A0A3A1P0M0)
  6-phospho-D-gluconate = 2-dehydro-3-deoxy-6-phospho-D-gluconate + H2O [RHEA:17277]
